Mitochondrial fatty acid beta-oxidation in Pelecanoides urinatrix

Class: Lipid metabolism. Proteins placed by automatic annotation (unreviewed entries).

Member: long-chain-acyl-CoA dehydrogenase (EC 1.3.8.8). Genes: Acadl (PELURI_R05048, A0A7L3BRA0)
  hexanoyl-CoA + oxidized [electron-transfer flavoprotein] + H(+) = (2E)-hexenoyl-CoA + reduced [electron-transfer flavoprotein] [RHEA:43464]
  tetradecanoyl-CoA + oxidized [electron-transfer flavoprotein] + H(+) = (2E)-tetradecenoyl-CoA + reduced [electron-transfer flavoprotein] [RHEA:47316]
  oxidized [electron-transfer flavoprotein] + hexadecanoyl-CoA + H(+) = (2E)-hexadecenoyl-CoA + reduced [electron-transfer flavoprotein] [RHEA:43448]
  dodecanoyl-CoA + oxidized [electron-transfer flavoprotein] + H(+) = (2E)-dodecenoyl-CoA + reduced [electron-transfer flavoprotein] [RHEA:47296]
  decanoyl-CoA + oxidized [electron-transfer flavoprotein] + H(+) = (2E)-decenoyl-CoA + reduced [electron-transfer flavoprotein] [RHEA:48176]
  octanoyl-CoA + oxidized [electron-transfer flavoprotein] + H(+) = (2E)-octenoyl-CoA + reduced [electron-transfer flavoprotein] [RHEA:48180]
  octadecanoyl-CoA + oxidized [electron-transfer flavoprotein] + H(+) = (2E)-octadecenoyl-CoA + reduced [electron-transfer flavoprotein] [RHEA:47240]
  a long-chain 2,3-saturated fatty acyl-CoA + oxidized [electron-transfer flavoprotein] + H(+) = a long-chain (2E)-enoyl-CoA + reduced [electron-transfer flavoprotein] [RHEA:17721]
  oxidized [electron-transfer flavoprotein] + (9Z)-octadecenoyl-CoA + H(+) = (2E,9Z)-octadecadienoyl-CoA + reduced [electron-transfer flavoprotein] [RHEA:47300]
  eicosanoyl-CoA + oxidized [electron-transfer flavoprotein] + H(+) = (2E)-eicosenoyl-CoA + reduced [electron-transfer flavoprotein] [RHEA:47236]
  (5Z)-tetradecenoyl-CoA + oxidized [electron-transfer flavoprotein] + H(+) = (2E,5Z)-tetradecadienoyl-CoA + reduced [electron-transfer flavoprotein] [RHEA:47448]
  docosanoyl-CoA + oxidized [electron-transfer flavoprotein] + H(+) = (2E)-docosenoyl-CoA + reduced [electron-transfer flavoprotein] [RHEA:47228]
  tetracosanoyl-CoA + oxidized [electron-transfer flavoprotein] + H(+) = (2E)-tetracosenoyl-CoA + reduced [electron-transfer flavoprotein] [RHEA:47232]
